Organism: Populus trichocarpa
Source: PlantRegMap
Method: promoter scan with the factor's binding motif, no further support

Genes with the motif in their promoter (889):
Potri.001G023600, Potri.001G024000, Potri.001G024700, Potri.001G028000, Potri.001G046600, Potri.001G048000, Potri.001G050600, Potri.001G051700, Potri.001G054800, Potri.001G059200, Potri.001G059300, Potri.001G065100, Potri.001G071000, Potri.001G083200, Potri.001G088500, Potri.001G094100, Potri.001G109800, Potri.001G123000, Potri.001G123300, Potri.001G123800, Potri.001G126400, Potri.001G137100, Potri.001G138500, Potri.001G142700, Potri.001G142900,
Potri.001G149900, Potri.001G152100, Potri.001G155000, Potri.001G157500, Potri.001G161200, Potri.001G166200, Potri.001G186900, Potri.001G191700, Potri.001G195700, Potri.001G199000, Potri.001G204600, Potri.001G205900, Potri.001G223000, Potri.001G223100, Potri.001G229500, Potri.001G231600, Potri.001G232200, Potri.001G236000, Potri.001G243000, Potri.001G247800, Potri.001G252400, Potri.001G257300, Potri.001G257500, Potri.001G260700, Potri.001G265300,
Potri.001G265400, Potri.001G266400, Potri.001G273100, Potri.001G280600, Potri.001G284300, Potri.001G285800, Potri.001G289500, Potri.001G293800, Potri.001G310200, Potri.001G326300, Potri.001G333700, Potri.001G334500, Potri.001G341200, Potri.001G347700, Potri.001G351100, Potri.001G361200, Potri.001G364200, Potri.001G364800, Potri.001G365700, Potri.001G372100, Potri.001G374900, Potri.001G377800, Potri.001G378500, Potri.001G379300, Potri.001G381600,
Potri.001G382000, Potri.001G382500, Potri.001G383800, Potri.001G388300, Potri.001G392200, Potri.001G397000, Potri.001G397600, Potri.001G401000, Potri.001G403200, Potri.001G404600, Potri.001G407500, Potri.001G407800, Potri.001G408600, Potri.001G410900, Potri.001G421300, Potri.001G427000, Potri.001G430200, Potri.001G450000, Potri.001G461600, Potri.001G463400, Potri.001G463500, Potri.002G001400, Potri.002G002500, Potri.002G013600, Potri.002G014500,
Potri.002G015600, Potri.002G017500, Potri.002G018100, Potri.002G019200, Potri.002G028800, Potri.002G029900, Potri.002G040100, Potri.002G043700, Potri.002G052600, Potri.002G052700, Potri.002G060100, Potri.002G069900, Potri.002G076300, Potri.002G077400, Potri.002G080900, Potri.002G090700, Potri.002G109300, Potri.002G135600, Potri.002G135800, Potri.002G139500, Potri.002G141500, Potri.002G147100, Potri.002G147300, Potri.002G147600, Potri.002G147900,
Potri.002G149300, Potri.002G149400, Potri.002G149600, Potri.002G152500, Potri.002G154400, Potri.002G155100, Potri.002G167200, Potri.002G170600, Potri.002G171000, Potri.002G177700, Potri.002G179600, Potri.002G184900, Potri.002G187800, Potri.002G193600, Potri.002G195300, Potri.002G196100, Potri.002G198500, Potri.002G202800, Potri.002G204400, Potri.002G210000, Potri.002G214200, Potri.002G216600, Potri.002G225200, Potri.002G228000, Potri.002G233200,
Potri.002G233900, Potri.002G234600, Potri.002G235200, Potri.002G243300, Potri.002G248400, Potri.002G251700, Potri.002G258800, Potri.003G000700, Potri.003G006400, Potri.003G007500, Potri.003G012700, Potri.003G012800, Potri.003G013200, Potri.003G013800, Potri.003G027600, Potri.003G028700, Potri.003G035400, Potri.003G037800, Potri.003G038300, Potri.003G046900, Potri.003G053300, Potri.003G056800, Potri.003G057600, Potri.003G058900, Potri.003G075400,
Potri.003G079900, Potri.003G080800, Potri.003G082700, Potri.003G084500, Potri.003G084600, Potri.003G086300, Potri.003G092100, Potri.003G092200, Potri.003G096400, Potri.003G101800, Potri.003G109100, Potri.003G109700, Potri.003G110200, Potri.003G118600, Potri.003G119700, Potri.003G125000, Potri.003G129300, Potri.003G130000, Potri.003G139000, Potri.003G142500, Potri.003G155000, Potri.003G156700, Potri.003G159700, Potri.003G160000, Potri.003G160700,
Potri.003G162300, Potri.003G174200, Potri.003G174600, Potri.003G179200, Potri.003G179800, Potri.003G180800, Potri.003G184200, Potri.003G184900, Potri.003G200700, Potri.003G207800, Potri.003G211200, Potri.004G003400, Potri.004G009900, Potri.004G013400, Potri.004G014500, Potri.004G018600, Potri.004G029700, Potri.004G030100, Potri.004G032900, Potri.004G039800, Potri.004G053000, Potri.004G055600, Potri.004G063700, Potri.004G066000, Potri.004G068000,
Potri.004G068300, Potri.004G070400, Potri.004G071300, Potri.004G085000, Potri.004G086300, Potri.004G086500, Potri.004G092300, Potri.004G093000, Potri.004G094200, Potri.004G097200, Potri.004G102600, Potri.004G105200, Potri.004G111500, Potri.004G125400, Potri.004G128300, Potri.004G131600, Potri.004G134100, Potri.004G137500, Potri.004G139900, Potri.004G140100, Potri.004G140600, Potri.004G142600, Potri.004G146300, Potri.004G153200, Potri.004G155400,
Potri.004G159300, Potri.004G159900, Potri.004G167900, Potri.004G179500, Potri.004G179800, Potri.004G179900, Potri.004G180000, Potri.004G180100, Potri.004G180200, Potri.004G197700, Potri.004G198500, Potri.004G202000, Potri.004G206400, Potri.004G207100, Potri.004G213900, Potri.004G215100, Potri.004G216700, Potri.004G217500, Potri.004G227400, Potri.004G230700, Potri.004G235000, Potri.005G000800, Potri.005G008900, Potri.005G015900, Potri.005G026600,
Potri.005G029600, Potri.005G042800, Potri.005G046200, Potri.005G047700, Potri.005G047800, Potri.005G051000, Potri.005G056800, Potri.005G058500, Potri.005G059300, Potri.005G064400, Potri.005G070000, Potri.005G077500, Potri.005G077600, Potri.005G083400, Potri.005G089600, Potri.005G090300, Potri.005G098400, Potri.005G113800, Potri.005G121600, Potri.005G127200, Potri.005G128100, Potri.005G132600, Potri.005G136100, Potri.005G141200, Potri.005G145500,
Potri.005G147400, Potri.005G148100, Potri.005G149800, Potri.005G153400, Potri.005G159600, Potri.005G165600, Potri.005G166200, Potri.005G188600, Potri.005G195200, Potri.005G197000, Potri.005G208100, Potri.005G208200, Potri.005G214800, Potri.005G221000, Potri.005G223500, Potri.005G227600, Potri.005G231800, Potri.005G238100, Potri.005G239300, Potri.005G258200, Potri.005G259000, Potri.006G000200, Potri.006G000300, Potri.006G011600, Potri.006G026500,
Potri.006G029600, Potri.006G030800, Potri.006G033900, Potri.006G038500, Potri.006G049500, Potri.006G053800, Potri.006G055700, Potri.006G070500, Potri.006G072100, Potri.006G077500, Potri.006G086900, Potri.006G092200, Potri.006G095100, Potri.006G095200, Potri.006G097400, Potri.006G097900, Potri.006G098100, Potri.006G100200, Potri.006G100900, Potri.006G114200, Potri.006G115700, Potri.006G119500, Potri.006G123400, Potri.006G125600, Potri.006G127700,
Potri.006G132000, Potri.006G135500, Potri.006G142400, Potri.006G152000, Potri.006G155900, Potri.006G156000, Potri.006G157700, Potri.006G161300, Potri.006G161700, Potri.006G162000, Potri.006G162700, Potri.006G169600, Potri.006G174200, Potri.006G181500, Potri.006G181600, Potri.006G196900, Potri.006G198700, Potri.006G200200, Potri.006G208800, Potri.006G215700, Potri.006G216100, Potri.006G217700, Potri.006G218300, Potri.006G218400, Potri.006G225700,
Potri.006G228400, Potri.006G248200, Potri.006G260800, Potri.006G263700, Potri.006G265400, Potri.006G270800, Potri.006G272300, Potri.006G275000, Potri.006G275200, Potri.006G279200, Potri.007G000500, Potri.007G005700, Potri.007G010200, Potri.007G012400, Potri.007G021200, Potri.007G021300, Potri.007G023000, Potri.007G036800, Potri.007G042400, Potri.007G049100, Potri.007G058100, Potri.007G063400, Potri.007G063500, Potri.007G084900, Potri.007G085700,
Potri.007G088400, Potri.007G092100, Potri.007G095700, Potri.007G115100, Potri.007G117400, Potri.007G119900, Potri.007G123000, Potri.007G128200, Potri.007G138800, Potri.007G144800, Potri.008G004400, Potri.008G008300, Potri.008G009900, Potri.008G011000, Potri.008G020100, Potri.008G020200, Potri.008G029700, Potri.008G039400, Potri.008G039800, Potri.008G042900, Potri.008G047500, Potri.008G049600, Potri.008G054000, Potri.008G054100, Potri.008G058300,
Potri.008G062000, Potri.008G062100, Potri.008G071900, Potri.008G074500, Potri.008G075000, Potri.008G075200, Potri.008G077400, Potri.008G077500, Potri.008G084600, Potri.008G084900, Potri.008G091600, Potri.008G096800, Potri.008G100400, Potri.008G117400, Potri.008G117500, Potri.008G126500, Potri.008G132400, Potri.008G148900, Potri.008G149300, Potri.008G156800, Potri.008G157500, Potri.008G159000, Potri.008G161100, Potri.008G161400, Potri.008G164900,
Potri.008G165900, Potri.008G176300, Potri.008G179700, Potri.008G187700, Potri.008G192600, Potri.008G194600, Potri.008G195600, Potri.008G203100, Potri.008G205900, Potri.008G207000, Potri.008G208900, Potri.008G209700, Potri.008G213700, Potri.008G220900, Potri.008G223100, Potri.008G226700, Potri.009G001400, Potri.009G003300, Potri.009G007100, Potri.009G007900, Potri.009G008300, Potri.009G008800, Potri.009G009700, Potri.009G010300, Potri.009G011200,
Potri.009G012200, Potri.009G015400, Potri.009G015900, Potri.009G017200, Potri.009G025600, Potri.009G032500, Potri.009G033300, Potri.009G043900, Potri.009G045100, Potri.009G060400, Potri.009G061100, Potri.009G070100, Potri.009G073600, Potri.009G081700, Potri.009G084900, Potri.009G085100, Potri.009G087500, Potri.009G088000, Potri.009G089100, Potri.009G096600, Potri.009G097400, Potri.009G098000, Potri.009G098400, Potri.009G100000, Potri.009G101000,
Potri.009G112200, Potri.009G115600, Potri.009G118200, Potri.009G120100, Potri.009G123700, Potri.009G135300, Potri.009G139900, Potri.009G140400, Potri.009G145500, Potri.009G145700, Potri.009G154600, Potri.009G163300, Potri.009G163500, Potri.009G169000, Potri.009G169100, Potri.009G169400, Potri.009G169800, Potri.010G001100, Potri.010G008100, Potri.010G008300, Potri.010G019700, Potri.010G024500, Potri.010G028300, Potri.010G033600, Potri.010G040400,
Potri.010G040500, Potri.010G041500, Potri.010G045500, Potri.010G048400, Potri.010G054600, Potri.010G064400, Potri.010G076900, Potri.010G077500, Potri.010G078900, Potri.010G079000, Potri.010G082000, Potri.010G083200, Potri.010G083600, Potri.010G085000, Potri.010G090600, Potri.010G102600, Potri.010G104300, Potri.010G118600, Potri.010G119200, Potri.010G122900, Potri.010G131500, Potri.010G136300, Potri.010G136400, Potri.010G137000, Potri.010G139100,
Potri.010G141600, Potri.010G142100, Potri.010G144200, Potri.010G152800, Potri.010G158400, Potri.010G163300, Potri.010G174700, Potri.010G177300, Potri.010G180600, Potri.010G185100, Potri.010G188500, Potri.010G195500, Potri.010G197900, Potri.010G198000, Potri.010G198400, Potri.010G198900, Potri.010G202600, Potri.010G206400, Potri.010G211900, Potri.010G213600, Potri.010G220400, Potri.010G223900, Potri.010G229600, Potri.010G238500, Potri.010G241700,
Potri.010G245600, Potri.010G249300, Potri.010G250300, Potri.010G252100, Potri.011G000100, Potri.011G009600, Potri.011G026900, Potri.011G027400, Potri.011G033200, Potri.011G040700, Potri.011G040800, Potri.011G041300, Potri.011G052400, Potri.011G059600, Potri.011G060800, Potri.011G062300, Potri.011G069600, Potri.011G076300, Potri.011G078600, Potri.011G079200, Potri.011G080200, Potri.011G087100, Potri.011G089300, Potri.011G094600, Potri.011G098200,
Potri.011G102200, Potri.011G106500, Potri.011G106900, Potri.011G108100, Potri.011G109300, Potri.011G133000, Potri.011G134800, Potri.011G141000, Potri.011G142700, Potri.011G144800, Potri.011G149600, Potri.011G155800, Potri.011G166000, Potri.011G169600, Potri.011G169800, Potri.012G002300, Potri.012G004400, Potri.012G006100, Potri.012G009300, Potri.012G015900, Potri.012G026300, Potri.012G031900, Potri.012G033700, Potri.012G043400, Potri.012G053300,
Potri.012G070400, Potri.012G077300, Potri.012G083300, Potri.012G084000, Potri.012G084200, Potri.012G099000, Potri.012G099900, Potri.012G113800, Potri.012G117100, Potri.012G124300, Potri.012G135100, Potri.012G136700, Potri.012G137000, Potri.012G144600, Potri.012G144800, Potri.013G003200, Potri.013G004100, Potri.013G008400, Potri.013G020500, Potri.013G023900, Potri.013G025500, Potri.013G031400, Potri.013G036600, Potri.013G043500, Potri.013G045700,
Potri.013G054100, Potri.013G063000, Potri.013G063300, Potri.013G063500, Potri.013G063700, Potri.013G063800, Potri.013G063900, Potri.013G064000, Potri.013G067200, Potri.013G067700, Potri.013G073800, Potri.013G076800, Potri.013G086200, Potri.013G088200, Potri.013G088500, Potri.013G089200, Potri.013G099100, Potri.013G105200, Potri.013G108200, Potri.013G111500, Potri.013G135900, Potri.013G152600, Potri.013G157600, Potri.014G003800, Potri.014G005100,
Potri.014G007400, Potri.014G011900, Potri.014G014300, Potri.014G015400, Potri.014G022700, Potri.014G027900, Potri.014G030100, Potri.014G033800, Potri.014G045400, Potri.014G048700, Potri.014G054600, Potri.014G055600, Potri.014G057200, Potri.014G057300, Potri.014G058000, Potri.014G059400, Potri.014G062800, Potri.014G067100, Potri.014G069000, Potri.014G076600, Potri.014G078700, Potri.014G080500, Potri.014G080800, Potri.014G091800, Potri.014G093000,
Potri.014G093600, Potri.014G099900, Potri.014G108600, Potri.014G126800, Potri.014G127100, Potri.014G139800, Potri.014G140300, Potri.014G143600, Potri.014G153300, Potri.014G153900, Potri.014G158700, Potri.014G164900, Potri.014G168200, Potri.014G177900, Potri.014G179700, Potri.014G181600, Potri.014G185800, Potri.014G186400, Potri.014G186700, Potri.014G187200, Potri.015G004800, Potri.015G005600, Potri.015G012400, Potri.015G024200, Potri.015G024400,
Potri.015G042200, Potri.015G049100, Potri.015G054600, Potri.015G056200, Potri.015G058800, Potri.015G066500, Potri.015G066900, Potri.015G067300, Potri.015G069300, Potri.015G069900, Potri.015G076300, Potri.015G085500, Potri.015G086100, Potri.015G101500, Potri.015G103300, Potri.015G110800, Potri.015G111300, Potri.015G122100, Potri.015G126000, Potri.015G139700, Potri.015G141900, Potri.015G145600, Potri.015G146000, Potri.016G000500, Potri.016G001100,
Potri.016G001700, Potri.016G011800, Potri.016G013000, Potri.016G013400, Potri.016G016000, Potri.016G017300, Potri.016G023300, Potri.016G025300, Potri.016G025400, Potri.016G035000, Potri.016G043600, Potri.016G053600, Potri.016G054000, Potri.016G056900, Potri.016G059400, Potri.016G071300, Potri.016G076600, Potri.016G076700, Potri.016G082000, Potri.016G082100, Potri.016G091000, Potri.016G095600, Potri.016G102400, Potri.016G113300, Potri.016G118300,
Potri.016G120100, Potri.016G127100, Potri.016G129500, Potri.016G131200, Potri.016G132700, Potri.016G139700, Potri.017G013500, Potri.017G013600, Potri.017G021800, Potri.017G027600, Potri.017G028300, Potri.017G031300, Potri.017G042700, Potri.017G050200, Potri.017G053800, Potri.017G059500, Potri.017G063200, Potri.017G066100, Potri.017G068400, Potri.017G074000, Potri.017G081700, Potri.017G094300, Potri.017G102500, Potri.017G110400, Potri.017G112300,
Potri.017G122600, Potri.017G123300, Potri.017G124100, Potri.017G135500, Potri.017G135600, Potri.017G138900, Potri.017G139200, Potri.017G139300, Potri.017G141400, Potri.017G144200, Potri.017G152200, Potri.018G004100, Potri.018G007300, Potri.018G014400, Potri.018G015100, Potri.018G020500, Potri.018G026300, Potri.018G030200, Potri.018G031700, Potri.018G033300, Potri.018G036400, Potri.018G036700, Potri.018G039700, Potri.018G040800, Potri.018G045200,
Potri.018G051000, Potri.018G057900, Potri.018G062400, Potri.018G071300, Potri.018G078800, Potri.018G079000, Potri.018G093500, Potri.018G107200, Potri.018G117100, Potri.018G131100, Potri.018G134800, Potri.018G135300, Potri.018G137300, Potri.018G149300, Potri.019G004900, Potri.019G006100, Potri.019G009600, Potri.019G029400, Potri.019G029900, Potri.019G037000, Potri.019G038000, Potri.019G041000, Potri.019G076800, Potri.019G080800, Potri.019G085400,
Potri.019G097200, Potri.019G121500, Potri.019G123400, Potri.019G124100, Potri.T003100, Potri.T008500, Potri.T016500, Potri.T029200, Potri.T031800, Potri.T032600, Potri.T041100, Potri.T045700, Potri.T045800, Potri.T046400, Potri.T055900, Potri.T057900, Potri.T070700, Potri.T074300, Potri.T079600, Potri.T079700, Potri.T079800, Potri.T081700, Potri.T082600, Potri.T085200, Potri.T091500,
Potri.T102500, Potri.T113600, Potri.T122300, Potri.T124700, Potri.T130600, Potri.T133900, Potri.T135400, Potri.T140000, Potri.T157500, Potri.T159700, Potri.T169400, Potri.T175000, Potri.T178200, Potri.T182100

Regulon: Potri.013G114600 targets
